Calvin cycle in Bradyrhizobium hipponense

Class: Carbohydrate biosynthesis. Proteins placed by automatic annotation (unreviewed entries).

Member: fructose-bisphosphate aldolase (EC 4.1.2.13). Genes: FXV83_22625 (A0A5S4YJE4), FXV83_08420 (A0A5S4YUF2)
  beta-D-fructose 1,6-bisphosphate = D-glyceraldehyde 3-phosphate + dihydroxyacetone phosphate [RHEA:14729]
